Sulindac metabolic pathway
Organism: Bos taurus. WikiPathways WP2542.
This pathway was inferred from Homo sapiens pathway WP2542.gpml (WP2542_r139963) with a 100.0% conversion rate.
Classified as: xenobiotic metabolic pathway; classic metabolic pathway

Metabolism of sulindac sulfide is catalyzed by MsrA, MsrB2, and MsrB3.

Interactions (the order is not curated; it follows the arrows of the diagram):
1. Sulindac-S is converted to Sulindac sulfone (catalysed by CYP1A2)
2. Sulindac-S is converted to Sulfindac sulfide (catalysed by MSRA)
3. Sulfindac sulfide is converted to Sulindac-R (catalysed by FMO3; PMID 10807940)
4. Sulindac-R is converted to Sulindac sulfone (catalysed by (CYP1B1, CYP1A2))
5. Sulindac-R is converted to Sulfindac sulfide (catalysed by (MSRB2, MSRB3))

Genes and proteins (6): CYP1B1, MSRB2, MSRA, FMO3, MSRB3, CYP1A2

Metabolites: Sulfindac sulfide (Chemspider 4509492), Sulindac-S (PubChem-compound 11245227), Sulindac-R (PubChem-compound 16046677), Sulindac sulfone (Chemspider 4582441)

Notes on components:
- Sulindac sulfone: The structure for the sulfone in the paper is inconsistent with the entries in ChemSpider and PubChem; I assume the paper made typographic errors.
Literature for components:
- FMO3: PMID 10807940
References:
- Hamman MA et al. (2000) Stereoselective sulfoxidation of sulindac sulfide by flavin-containing monooxygenases. Comparison of human liver and kidney microsomes and mammalian enzymes. Biochem Pharmacol. PMID 10807940
- Etienne F et al. (2003) Reduction of Sulindac to its active metabolite, sulindac sulfide: assay and role of the methionine sulfoxide reductase system. Biochem Biophys Res Commun. PMID 14651971
- Brunell D et al. (2011) Studies on the metabolism and biological activity of the epimers of sulindac. Drug Metab Dispos. PMID 21383205